UDP-N-acetyl-alpha-D-glucosamine biosynthesis in Galleria mellonella

Class: Nucleotide-sugar biosynthesis. Proteins placed by automatic annotation (unreviewed entries).

Sub-pathway: N-acetyl-alpha-D-glucosamine 1-phosphate from alpha-D-glucosamine 6-phosphate (route I)
Step 1 of 2: glucosamine-phosphate N-acetyltransferase (EC 2.3.1.4). Genes: LOC113519783 (A0A6J1WX55)
  D-glucosamine 6-phosphate + acetyl-CoA = N-acetyl-D-glucosamine 6-phosphate + CoA + H(+) [RHEA:10292]
Step 2 of 2: phosphoacetylglucosamine mutase (EC 5.4.2.3). Genes: LOC113514265 (A0A6J1WQM6)
  N-acetyl-alpha-D-glucosamine 1-phosphate = N-acetyl-D-glucosamine 6-phosphate [RHEA:23804]

Sub-pathway: alpha-D-glucosamine 6-phosphate from D-fructose 6-phosphate
Step 1 of 1: glutamine--fructose-6-phosphate transaminase (isomerizing) (EC 2.6.1.16). Genes: LOC113522566 (A0A6J1X458)
  D-fructose 6-phosphate + L-glutamine = D-glucosamine 6-phosphate + L-glutamate [RHEA:13237]
